# Fatty acid degradation - Allofrancisella frigidaquae
KEGG pathway afri00071
Organism: Allofrancisella frigidaquae (Prokaryotes > Bacteria > other Gammaproteobacteria > Allofrancisella)
Projected from a reference pathway through KEGG orthologs, so not all of it need apply to this organism.
Class: Metabolism > Lipid metabolism

## beta-Oxidation (module M00087, partly present)
1. Palmitoyl-CoA => trans-Hexadec-2-enoyl-CoA. Palmitoyl-CoA + FAD <=> trans-Hexadec-2-enoyl-CoA + FADH2 (R01279, EC 1.3.99.-). Catalysed by acyl-CoA dehydrogenase: E3E15_01930.
2. trans-Hexadec-2-enoyl-CoA <=> (S)-3-Hydroxyhexadecanoyl-CoA. Reaction R04738. No gene is listed for this step.
3. (S)-3-Hydroxyhexadecanoyl-CoA <=> 3-Oxopalmitoyl-CoA. (S)-3-Hydroxyhexadecanoyl-CoA + NAD+ <=> 3-Oxopalmitoyl-CoA + NADH + H+ (R04737, EC 1.1.1.35). Catalysed by 3-hydroxyacyl-CoA dehydrogenase: E3E15_01925.
4. 3-Oxopalmitoyl-CoA <=> Tetradecanoyl-CoA + Acetyl-CoA. Tetradecanoyl-CoA + Acetyl-CoA <=> CoA + 3-Oxopalmitoyl-CoA (R03991, EC 2.3.1.16). Catalysed by acetyl-CoA acyltransferase: E3E15_01920.
5. Tetradecanoyl-CoA => trans-Tetradec-2-enoyl-CoA. Tetradecanoyl-CoA + FAD <=> trans-Tetradec-2-enoyl-CoA + FADH2 (R03990, EC 1.3.99.-). Catalysed by acyl-CoA dehydrogenase: E3E15_01930.
6. trans-Tetradec-2-enoyl-CoA <=> (S)-3-Hydroxytetradecanoyl-CoA. Reaction R04740. No gene is listed for this step.
7. (S)-3-Hydroxytetradecanoyl-CoA <=> 3-Oxotetradecanoyl-CoA. (S)-3-Hydroxytetradecanoyl-CoA + NAD+ <=> 3-Oxotetradecanoyl-CoA + NADH (R04739, EC 1.1.1.35). Catalysed by 3-hydroxyacyl-CoA dehydrogenase: E3E15_01925.
8. 3-Oxotetradecanoyl-CoA <=> Lauroyl-CoA + Acetyl-CoA. Lauroyl-CoA + Acetyl-CoA <=> CoA + 3-Oxotetradecanoyl-CoA (R03858, EC 2.3.1.16). Catalysed by acetyl-CoA acyltransferase: E3E15_01920.
9. Lauroyl-CoA => 2-trans-Dodecenoyl-CoA. Lauroyl-CoA + FAD <=> 2-trans-Dodecenoyl-CoA + FADH2 (R03857, EC 1.3.99.-). Catalysed by acyl-CoA dehydrogenase: E3E15_01930.
10. 2-trans-Dodecenoyl-CoA <=> (S)-3-Hydroxydodecanoyl-CoA. Reaction R04170. No gene is listed for this step.
11. (S)-3-Hydroxydodecanoyl-CoA <=> 3-Oxododecanoyl-CoA. (S)-3-Hydroxydodecanoyl-CoA + NAD+ <=> 3-Oxododecanoyl-CoA + NADH + H+ (R04741, EC 1.1.1.35). Catalysed by 3-hydroxyacyl-CoA dehydrogenase: E3E15_01925.
12. 3-Oxododecanoyl-CoA <=> Decanoyl-CoA + Acetyl-CoA. Decanoyl-CoA + Acetyl-CoA <=> CoA + 3-Oxododecanoyl-CoA (R04742, EC 2.3.1.16). Catalysed by acetyl-CoA acyltransferase: E3E15_01920.
13. Decanoyl-CoA => trans-Dec-2-enoyl-CoA. Decanoyl-CoA + FAD <=> trans-Dec-2-enoyl-CoA + FADH2 (R04754, EC 1.3.99.-). Catalysed by acyl-CoA dehydrogenase: E3E15_01930.
14. trans-Dec-2-enoyl-CoA <=> (S)-Hydroxydecanoyl-CoA. Reaction R04744. No gene is listed for this step.
15. (S)-Hydroxydecanoyl-CoA <=> 3-Oxodecanoyl-CoA. (S)-Hydroxydecanoyl-CoA + NAD+ <=> 3-Oxodecanoyl-CoA + NADH + H+ (R04743, EC 1.1.1.35). Catalysed by 3-hydroxyacyl-CoA dehydrogenase: E3E15_01925.
16. 3-Oxodecanoyl-CoA <=> Octanoyl-CoA + Acetyl-CoA. Octanoyl-CoA + Acetyl-CoA <=> CoA + 3-Oxodecanoyl-CoA (R03778, EC 2.3.1.16). Catalysed by acetyl-CoA acyltransferase: E3E15_01920.
17. Octanoyl-CoA => trans-Oct-2-enoyl-CoA. Octanoyl-CoA + FAD <=> trans-Oct-2-enoyl-CoA + FADH2 (R03777, EC 1.3.99.-). Catalysed by acyl-CoA dehydrogenase: E3E15_01930.
18. trans-Oct-2-enoyl-CoA <=> (S)-3-Hydroxyoctanoyl-CoA. Reaction R04746. No gene is listed for this step.
19. (S)-3-Hydroxyoctanoyl-CoA <=> 3-Oxooctanoyl-CoA. (S)-3-Hydroxyoctanoyl-CoA + NAD+ <=> 3-Oxooctanoyl-CoA + NADH + H+ (R04745, EC 1.1.1.35). Catalysed by 3-hydroxyacyl-CoA dehydrogenase: E3E15_01925.
20. 3-Oxooctanoyl-CoA <=> Hexanoyl-CoA + Acetyl-CoA. Hexanoyl-CoA + Acetyl-CoA <=> CoA + 3-Oxooctanoyl-CoA (R04747, EC 2.3.1.16). Catalysed by acetyl-CoA acyltransferase: E3E15_01920.
21. Hexanoyl-CoA => trans-Hex-2-enoyl-CoA. Hexanoyl-CoA + FAD <=> trans-Hex-2-enoyl-CoA + FADH2 (R04751, EC 1.3.99.-). Catalysed by acyl-CoA dehydrogenase: E3E15_01930.
22. trans-Hex-2-enoyl-CoA <=> (S)-Hydroxyhexanoyl-CoA. Reaction R04749. No gene is listed for this step.
23. (S)-Hydroxyhexanoyl-CoA <=> 3-Oxohexanoyl-CoA. (S)-Hydroxyhexanoyl-CoA + NAD+ <=> 3-Oxohexanoyl-CoA + NADH + H+ (R04748, EC 1.1.1.35). Catalysed by 3-hydroxyacyl-CoA dehydrogenase: E3E15_01925.
24. 3-Oxohexanoyl-CoA <=> Butanoyl-CoA + Acetyl-CoA. Acetyl-CoA + Butanoyl-CoA <=> CoA + 3-Oxohexanoyl-CoA (R01177, EC 2.3.1.16). Catalysed by acetyl-CoA acyltransferase: E3E15_01920.
25. Butanoyl-CoA => Crotonoyl-CoA. Butanoyl-CoA + FAD <=> FADH2 + Crotonoyl-CoA (R01175, EC 1.3.99.-). Catalysed by acyl-CoA dehydrogenase: E3E15_01930.
26. Crotonoyl-CoA <=> (S)-3-Hydroxybutanoyl-CoA. Reaction R03026. No gene is listed for this step.
27. (S)-3-Hydroxybutanoyl-CoA <=> Acetoacetyl-CoA. (S)-3-Hydroxybutanoyl-CoA + NAD+ <=> Acetoacetyl-CoA + NADH + H+ (R01975, EC 1.1.1.35). Catalysed by 3-hydroxyacyl-CoA dehydrogenase: E3E15_01925.
28. Acetoacetyl-CoA <=> Acetyl-CoA. 2 Acetyl-CoA <=> CoA + Acetoacetyl-CoA (R00238, EC 2.3.1.16). Catalysed by acetyl-CoA acyltransferase: E3E15_01920.

## Further reactions
- Hexadecanoic acid <=> Palmitoyl-CoA. ATP + Hexadecanoic acid + CoA <=> AMP + Palmitoyl-CoA + Diphosphate (R01280, EC 6.2.1.3). Catalysed by long-chain-fatty-acid---CoA ligase: E3E15_01935, E3E15_05895.

## Compounds on the reference map, across all species
CoA; Acetyl-CoA; Aldehyde; Butanoyl-CoA; Palmitoyl-CoA; Fatty acid; Primary alcohol; Acyl-carrier protein; Hexadecanoic acid; Acetoacetyl-CoA; Reduced rubredoxin; Oxidized rubredoxin; Glutarate; Hexadecanal; Glutaryl-CoA; Long-chain fatty acid; 1-Hexadecanol; Crotonoyl-CoA; (S)-3-Hydroxybutanoyl-CoA; Alkane; Lauroyl-CoA; Octanoyl-CoA; Tetradecanoyl-CoA; L-Palmitoylcarnitine; 2-trans-Dodecenoyl-CoA; omega-Hydroxy fatty acid; (R)-3-Hydroxybutanoyl-CoA; alpha-Hydroxy fatty acid; (S)-3-Hydroxyhexadecanoyl-CoA; 3-Oxopalmitoyl-CoA; (S)-3-Hydroxytetradecanoyl-CoA; 3-Oxotetradecanoyl-CoA; (S)-3-Hydroxydodecanoyl-CoA; 3-Oxododecanoyl-CoA; (S)-Hydroxydecanoyl-CoA; 3-Oxodecanoyl-CoA; (S)-3-Hydroxyoctanoyl-CoA; 3-Oxooctanoyl-CoA; (S)-Hydroxyhexanoyl-CoA; 3-Oxohexanoyl-CoA; Hexanoyl-CoA; trans-Hex-2-enoyl-CoA; trans-Hexadec-2-enoyl-CoA; trans-Tetradec-2-enoyl-CoA; Decanoyl-CoA; trans-Dec-2-enoyl-CoA; trans-Oct-2-enoyl-CoA; trans,cis-Lauro-2,6-dienoyl-CoA; cis,cis-3,6-Dodecadienoyl-CoA; Long-chain acyl-[acyl-carrier protein]

## Modules complete in this genome
- beta-Oxidation, acyl-CoA synthesis (M00086)

## Related pathways
- Citrate cycle (TCA cycle); Fatty acid biosynthesis; Glycerolipid metabolism; Glyoxylate and dicarboxylate metabolism; Butanoate metabolism
